DTDP-L-rhamnose biosynthesis in Nocardioides soli

Class: Carbohydrate biosynthesis. Proteins placed by automatic annotation (unreviewed entries).

Other members. Genes: FHU40_002023 (A0A7W4VVS0)
